Glycerol fermentation in Salinomyces thailandicus

Class: Polyol metabolism. Proteins placed by automatic annotation (unreviewed entries).

Sub-pathway: glycerone phosphate from glycerol (oxidative route)
Step 2 of 2: glycerone kinase (EC 2.7.1.29); triokinase (EC 2.7.1.28). Genes: B0A50_08115 (A0A4U0TKK5), B0A50_03707 (A0A4U0U2V0)
  dihydroxyacetone + ATP = dihydroxyacetone phosphate + ADP + H(+) [RHEA:15773]
  D-glyceraldehyde + ATP = D-glyceraldehyde 3-phosphate + ADP + H(+) [RHEA:13941]
